# Tyrosine metabolism - Loa loa (eye worm)
KEGG pathway loa00350
Organism: Loa loa (eye worm) (Eukaryotes > Animals > other Ecdysozoa > Nematodes)
Genes are placed on KEGG's reference pathway by orthology. The organism may not use every step.
Class: Metabolism > Amino acid metabolism

## Catecholamine biosynthesis, tyrosine => dopamine => noradrenaline => adrenaline (module M00042, partly present)
1) L-Tyrosine => 3,4-Dihydroxy-L-phenylalanine. L-Tyrosine + Oxygen <=> 3,4-Dihydroxy-L-phenylalanine + H2O (R00731, EC 1.14.18.1). Catalysed by tyrosinase: LOAG_01721, LOAG_01722. Alternatively: Tetrahydrobiopterin + L-Tyrosine + Oxygen <=> 3,4-Dihydroxy-L-phenylalanine + Dihydrobiopterin + H2O (R01815, EC 1.14.16.2). Catalysed by tyrosine 3-monooxygenase: LOAG_02149.
2) 3,4-Dihydroxy-L-phenylalanine => Dopamine. 3,4-Dihydroxy-L-phenylalanine <=> Dopamine + CO2 (R02080, EC 4.1.1.28). Catalysed by aromatic-L-amino-acid/L-tryptophan decarboxylase: LOAG_05189.
3) Dopamine => L-Noradrenaline. Reaction R02535. No gene is listed for this step.
4) L-Noradrenaline => L-Adrenaline. Reaction R02533. No gene is listed for this step.

## Further reactions
- L-Tyrosine <=> 3-(4-Hydroxyphenyl)pyruvate. L-Tyrosine + 2-Oxoglutarate <=> 3-(4-Hydroxyphenyl)pyruvate + L-Glutamate (R00734, EC 2.6.1.1, 2.6.1.5). Catalysed by tyrosine aminotransferase: LOAG_03223; aspartate aminotransferase, cytoplasmic: LOAG_10955.
- 3-(4-Hydroxyphenyl)pyruvate => Homogentisate. 3-(4-Hydroxyphenyl)pyruvate + Oxygen <=> Homogentisate + CO2 (R02521, EC 1.13.11.27). Catalysed by 4-hydroxyphenylpyruvate dioxygenase: LOAG_02307.
- 5,6-Dihydroxyindole => Indole-5,6-quinone. 2 5,6-Dihydroxyindole + Oxygen <=> 2 Indole-5,6-quinone + 2 H2O (R04884, EC 1.14.18.1). Catalysed by tyrosinase: LOAG_01721, LOAG_01722.
- L-Tyrosine => Tyramine. L-Tyrosine <=> Tyramine + CO2 (R00736, EC 4.1.1.28). Catalysed by aromatic-L-amino-acid/L-tryptophan decarboxylase: LOAG_05189.
- 3-Fumarylpyruvate => Pyruvate + Fumarate. 3-Fumarylpyruvate + H2O <=> Fumarate + Pyruvate (R01085, EC 3.7.1.5). Catalysed by acylpyruvate hydrolase: LOAG_09728.
- L-Tyrosine => Dopaquinone. 3,4-Dihydroxy-L-phenylalanine + L-Tyrosine + Oxygen <=> Dopaquinone + 3,4-Dihydroxy-L-phenylalanine + H2O (R02078, EC 1.14.18.1). Catalysed by tyrosinase: LOAG_01721, LOAG_01722.
- 3-(4-Hydroxyphenyl)pyruvate <=> 2-Hydroxy-3-(4-hydroxyphenyl)propenoate (R03342, EC 5.3.2.1). Catalysed by phenylpyruvate tautomerase: LOAG_08159.
- 3,4-Dihydroxyphenylethyleneglycol <=> 3,4-Dihydroxymandelaldehyde. 3,4-Dihydroxyphenylethyleneglycol + NAD+ <=> 3,4-Dihydroxymandelaldehyde + NADH + H+ (R04880, EC 1.1.1.1). Catalysed by S-(hydroxymethyl)glutathione dehydrogenase / alcohol dehydrogenase: LOAG_16368.

## Other genes on the map
- LOAG_07708: TDC-1 protein [K22329; EC 4.1.1.25]

## Compounds on the reference map, across all species
Pyruvate; Succinate; L-Tyrosine; Fumarate; Phenol; Acetoacetate; Succinate semialdehyde; 3,4-Dihydroxy-L-phenylalanine; Tyramine; Hydroquinone; Homogentisate; L-Noradrenaline; 2,5-Dihydroxybenzoate; 4-Hydroxyphenylacetate; L-Adrenaline; 4-Coumarate; Dopaquinone; 4-Maleylacetoacetate; 3,5-Diiodo-L-tyrosine; 4-Fumarylacetoacetate; 3,4-Dihydroxyphenylacetate; 3-(4-Hydroxyphenyl)pyruvate; Maleic acid; L-Dopachrome; Thyroxine; Rosmarinate; Maleylpyruvate; N-Methyltyramine; Triiodothyronine; 3-Fumarylpyruvate; 3-Iodo-L-tyrosine; 2-Oxohept-3-enedioate; 4-Chlorophenylacetate; Dopamine; 4-Hydroxyphenylacetaldehyde; (R)-3-(4-Hydroxyphenyl)lactate; 3,4-Dihydroxyphenylacetaldehyde; 3-(3,4-Dihydroxyphenyl)pyruvate; 5-Carboxy-2-oxohept-3-enedioate; 5,6-Dihydroxyindole-2-carboxylate; 5-Carboxymethyl-2-hydroxymuconate; 3-Amino-3-(4-hydroxyphenyl)propanoate; 2-Hydroxy-5-carboxymethylmuconate semialdehyde; 4-(L-Alanin-3-yl)-2-hydroxy-cis,cis-muconate 6-semialdehyde; 5-(L-Alanin-3-yl)-2-hydroxy-cis,cis-muconate 6-semialdehyde; 4-Hydroxyphenylacetyl-CoA; 2-Hydroxy-3-(4-hydroxyphenyl)propenoate; 3,4-Dihydroxyphenylethyleneglycol; 3,4-Dihydroxymandelaldehyde; 5,6-Dihydroxyindole; Indole-5,6-quinone; 3,4-Dihydroxymandelate; 3-Methoxy-4-hydroxyphenylacetaldehyde; Homovanillate; 3-Methoxy-4-hydroxyphenylglycolaldehyde; 3-Methoxy-4-hydroxymandelate; Gentisate aldehyde; 3-Methoxytyramine; L-Metanephrine; L-Normetanephrine; 3-Hydroxyphenylacetate; 3-Methoxy-4-hydroxyphenylethyleneglycol; 4-Hydroxyphenylacetylglutamic acid; p-Hydroxyphenylacetylglycine; 2-Hydroxyhepta-2,4-dienedioate; 2-Carboxy-2,3-dihydro-5,6-dihydroxyindole; 4-Hydroxyphenylethanol; Salidroside; Stizolobate; Stizolobinate; Hordenine; 2,4-Dihydroxyhept-2-enedioate; 3,4-Dihydroxyphenylpropanoate; Cysteinyldopa; Phaeomelanin; Eumelanin; 5,6-Indolequinone-2-carboxylic acid; (R)-3-(3,4-Dihydroxyphenyl)lactate

## Related pathways
- Citrate cycle (TCA cycle); Phenylalanine metabolism; Phenylalanine, tyrosine and tryptophan biosynthesis; Pyruvate metabolism; Butanoate metabolism
